Organism: Rattus norvegicus (translated from human by orthology)
Evidence: text mining, prediction, high-throughput screens or automatic expansion of pathway diagrams; not curated as such by hand

Text-mined or predicted regulation:
- Transcription factors without a cited paper, each regulates transcription of [this gene product]: Bdp1, Ep300, Polr3a, Tbp [ENCODE-proximal]; Ets1 [PAZAR, DoRothEA confidence D]; Foxj2 [ReMap, DoRothEA confidence D]

Target: Or2b2
Identifier: A0A8I6AE88